Inositol phosphate metabolism in Lachancea fermentati (part 2 of 2)
Subsystem of ecModel_batch_improved (Yeast-Species-GEMs, ec_Lachancea_fermentati_GEM), a genome-scale metabolic model of Lachancea fermentati. It holds 198 reactions and 19 genes.

105. PI 4,5-P2 phosphatase (1-18:0, 2-18:1), cell envelope, EC 3.1.3.-, 3.1.3.36
   1-phosphatidyl-1D-myo-inositol 4,5-bisphosphate (1-18:0, 2-18:1) + H2O => 1-phosphatidyl-1D-myo-inositol 4-phosphate (1-18:0, 2-18:1) + phosphate  (cell envelope)
   Genes: A0A1G4MHU3_LACFM or A0A1G4MFB9_LACFM

106. PI 4-P phosphatase (1-18:0, 2-18:1), cell envelope, EC 3.1.3.-, 3.1.3.36
   1-phosphatidyl-1D-myo-inositol 4-phosphate (1-18:0, 2-18:1) + H2O => 1-phosphatidyl-1D-myo-inositol (1-18:0, 2-18:1) + phosphate  (cell envelope)
   Genes: A0A1G4MHU3_LACFM or A0A1G4MFB9_LACFM

107. PI 3,5-P2 phosphatase (1-18:1, 2-18:1), cell envelope, EC 3.1.3.-, 3.1.3.36
   H2O + 1-phosphatidyl-1D-myo-inositol 3,5-bisphosphate (1-18:1, 2-18:1) => phosphate + 1-phosphatidyl-1D-myo-inositol 3-phosphate (1-18:1, 2-18:1)  (cell envelope)
   Genes: A0A1G4MHU3_LACFM or A0A1G4MFB9_LACFM

108. PI 3-P phosphatase (1-18:1, 2-18:1), cell envelope, EC 3.1.3.-, 3.1.3.36
   H2O + 1-phosphatidyl-1D-myo-inositol 3-phosphate (1-18:1, 2-18:1) => 1-phosphatidyl-1D-myo-inositol (1-18:1, 2-18:1) + phosphate  (cell envelope)
   Genes: A0A1G4MHU3_LACFM or A0A1G4MFB9_LACFM

109. phosphatidylinositol 4-kinase (1-18:1, 2-18:1), cell envelope, EC 2.7.1.67
   ATP + 1-phosphatidyl-1D-myo-inositol (1-18:1, 2-18:1) => H+ + ADP + 1-phosphatidyl-1D-myo-inositol 4-phosphate (1-18:1, 2-18:1)  (cell envelope)
   Genes: A0A1G4MAF9_LACFM or A0A1G4MAR7_LACFM

110. PI 4-P 5-kinase (1-18:1, 2-18:1), cell envelope, EC 2.7.1.68
   ATP + 1-phosphatidyl-1D-myo-inositol 4-phosphate (1-18:1, 2-18:1) => H+ + ADP + 1-phosphatidyl-1D-myo-inositol 4,5-bisphosphate (1-18:1, 2-18:1)  (cell envelope)
   Genes: A0A1G4MJP6_LACFM

111. PI 4,5-P2 phosphatase (1-18:1, 2-18:1), cell envelope, EC 3.1.3.-, 3.1.3.36
   1-phosphatidyl-1D-myo-inositol 4,5-bisphosphate (1-18:1, 2-18:1) + H2O => 1-phosphatidyl-1D-myo-inositol 4-phosphate (1-18:1, 2-18:1) + phosphate  (cell envelope)
   Genes: A0A1G4MHU3_LACFM or A0A1G4MFB9_LACFM

112. PI 4-P phosphatase (1-18:1, 2-18:1), cell envelope, EC 3.1.3.-, 3.1.3.36
   1-phosphatidyl-1D-myo-inositol 4-phosphate (1-18:1, 2-18:1) + H2O => 1-phosphatidyl-1D-myo-inositol (1-18:1, 2-18:1) + phosphate  (cell envelope)
   Genes: A0A1G4MHU3_LACFM or A0A1G4MFB9_LACFM

113. PI 3,5-P2 phosphatase (1-16:0, 2-16:1), cytoplasm, EC 3.1.3.-, 3.1.3.36
   H2O + 1-phosphatidyl-1D-myo-inositol 3,5-bisphosphate (1-16:0, 2-16:1) => phosphate + 1-phosphatidyl-1D-myo-inositol 3-phosphate (1-16:0, 2-16:1)  (cytoplasm)
   Genes: A0A1G4MHU3_LACFM or A0A1G4MFB9_LACFM

114. PI 3-P phosphatase (1-16:0, 2-16:1), cytoplasm, EC 3.1.3.-, 3.1.3.36, 3.1.3.64
   H2O + 1-phosphatidyl-1D-myo-inositol 3-phosphate (1-16:0, 2-16:1) => phosphate + 1-phosphatidyl-1D-myo-inositol (1-16:0, 2-16:1)  (cytoplasm)
   Genes: A0A1G4MHU3_LACFM or A0A1G4MIP0_LACFM or A0A1G4MFB9_LACFM

115. PI 3,5-P2 phosphatase (1-16:1, 2-16:1), cytoplasm, EC 3.1.3.-, 3.1.3.36
   H2O + 1-phosphatidyl-1D-myo-inositol 3,5-bisphosphate (1-16:1, 2-16:1) => phosphate + 1-phosphatidyl-1D-myo-inositol 3-phosphate (1-16:1, 2-16:1)  (cytoplasm)
   Genes: A0A1G4MHU3_LACFM or A0A1G4MFB9_LACFM

116. PI 3-P phosphatase (1-16:1, 2-16:1), cytoplasm, EC 3.1.3.-, 3.1.3.36, 3.1.3.64
   H2O + 1-phosphatidyl-1D-myo-inositol 3-phosphate (1-16:1, 2-16:1) => phosphate + 1-phosphatidyl-1D-myo-inositol (1-16:1, 2-16:1)  (cytoplasm)
   Genes: A0A1G4MHU3_LACFM or A0A1G4MIP0_LACFM or A0A1G4MFB9_LACFM

117. PI 3,5-P2 phosphatase (1-18:0, 2-16:1), cytoplasm, EC 3.1.3.-, 3.1.3.36
   H2O + 1-phosphatidyl-1D-myo-inositol 3,5-bisphosphate (1-18:0, 2-16:1) => phosphate + 1-phosphatidyl-1D-myo-inositol 3-phosphate (1-18:0, 2-16:1)  (cytoplasm)
   Genes: A0A1G4MHU3_LACFM or A0A1G4MFB9_LACFM

118. PI 3-P phosphatase (1-18:0, 2-16:1), cytoplasm, EC 3.1.3.-, 3.1.3.36, 3.1.3.64
   H2O + 1-phosphatidyl-1D-myo-inositol 3-phosphate (1-18:0, 2-16:1) => phosphate + 1-phosphatidyl-1D-myo-inositol (1-18:0, 2-16:1)  (cytoplasm)
   Genes: A0A1G4MHU3_LACFM or A0A1G4MIP0_LACFM or A0A1G4MFB9_LACFM

119. PI 3,5-P2 phosphatase (1-18:1, 2-16:1), cytoplasm, EC 3.1.3.-, 3.1.3.36
   H2O + 1-phosphatidyl-1D-myo-inositol 3,5-bisphosphate (1-18:1, 2-16:1) => phosphate + 1-phosphatidyl-1D-myo-inositol 3-phosphate (1-18:1, 2-16:1)  (cytoplasm)
   Genes: A0A1G4MHU3_LACFM or A0A1G4MFB9_LACFM

120. PI 3-P phosphatase (1-18:1, 2-16:1), cytoplasm, EC 3.1.3.-, 3.1.3.36, 3.1.3.64
   H2O + 1-phosphatidyl-1D-myo-inositol 3-phosphate (1-18:1, 2-16:1) => phosphate + 1-phosphatidyl-1D-myo-inositol (1-18:1, 2-16:1)  (cytoplasm)
   Genes: A0A1G4MHU3_LACFM or A0A1G4MIP0_LACFM or A0A1G4MFB9_LACFM

121. PI 3,5-P2 phosphatase (1-16:0, 2-18:1), cytoplasm, EC 3.1.3.-, 3.1.3.36
   H2O + 1-phosphatidyl-1D-myo-inositol 3,5-bisphosphate (1-16:0, 2-18:1) => phosphate + 1-phosphatidyl-1D-myo-inositol 3-phosphate (1-16:0, 2-18:1)  (cytoplasm)
   Genes: A0A1G4MHU3_LACFM or A0A1G4MFB9_LACFM

122. PI 3-P phosphatase (1-16:0, 2-18:1), cytoplasm, EC 3.1.3.-, 3.1.3.36, 3.1.3.64
   H2O + 1-phosphatidyl-1D-myo-inositol 3-phosphate (1-16:0, 2-18:1) => phosphate + 1-phosphatidyl-1D-myo-inositol (1-16:0, 2-18:1)  (cytoplasm)
   Genes: A0A1G4MHU3_LACFM or A0A1G4MIP0_LACFM or A0A1G4MFB9_LACFM

123. PI 3,5-P2 phosphatase (1-16:1, 2-18:1), cytoplasm, EC 3.1.3.-, 3.1.3.36
   H2O + 1-phosphatidyl-1D-myo-inositol 3,5-bisphosphate (1-16:1, 2-18:1) => phosphate + 1-phosphatidyl-1D-myo-inositol 3-phosphate (1-16:1, 2-18:1)  (cytoplasm)
   Genes: A0A1G4MHU3_LACFM or A0A1G4MFB9_LACFM

124. PI 3-P phosphatase (1-16:1, 2-18:1), cytoplasm, EC 3.1.3.-, 3.1.3.36, 3.1.3.64
   H2O + 1-phosphatidyl-1D-myo-inositol 3-phosphate (1-16:1, 2-18:1) => phosphate + 1-phosphatidyl-1D-myo-inositol (1-16:1, 2-18:1)  (cytoplasm)
   Genes: A0A1G4MHU3_LACFM or A0A1G4MIP0_LACFM or A0A1G4MFB9_LACFM

125. PI 3,5-P2 phosphatase (1-18:0, 2-18:1), cytoplasm, EC 3.1.3.-, 3.1.3.36
   H2O + 1-phosphatidyl-1D-myo-inositol 3,5-bisphosphate (1-18:0, 2-18:1) => phosphate + 1-phosphatidyl-1D-myo-inositol 3-phosphate (1-18:0, 2-18:1)  (cytoplasm)
   Genes: A0A1G4MHU3_LACFM or A0A1G4MFB9_LACFM

126. PI 3-P phosphatase (1-18:0, 2-18:1), cytoplasm, EC 3.1.3.-, 3.1.3.36, 3.1.3.64
   H2O + 1-phosphatidyl-1D-myo-inositol 3-phosphate (1-18:0, 2-18:1) => phosphate + 1-phosphatidyl-1D-myo-inositol (1-18:0, 2-18:1)  (cytoplasm)
   Genes: A0A1G4MHU3_LACFM or A0A1G4MIP0_LACFM or A0A1G4MFB9_LACFM

127. PI 3,5-P2 phosphatase (1-18:1, 2-18:1), cytoplasm, EC 3.1.3.-, 3.1.3.36
   H2O + 1-phosphatidyl-1D-myo-inositol 3,5-bisphosphate (1-18:1, 2-18:1) => phosphate + 1-phosphatidyl-1D-myo-inositol 3-phosphate (1-18:1, 2-18:1)  (cytoplasm)
   Genes: A0A1G4MHU3_LACFM or A0A1G4MFB9_LACFM

128. PI 3-P phosphatase (1-18:1, 2-18:1), cytoplasm, EC 3.1.3.-, 3.1.3.36, 3.1.3.64
   H2O + 1-phosphatidyl-1D-myo-inositol 3-phosphate (1-18:1, 2-18:1) => phosphate + 1-phosphatidyl-1D-myo-inositol (1-18:1, 2-18:1)  (cytoplasm)
   Genes: A0A1G4MHU3_LACFM or A0A1G4MIP0_LACFM or A0A1G4MFB9_LACFM

129. PI 4,5-P2 phosphatase (1-16:0, 2-16:1), cytoplasm, EC 3.1.3.-, 3.1.3.36
   H2O + 1-phosphatidyl-1D-myo-inositol 4,5-bisphosphate (1-16:0, 2-16:1) => phosphate + 1-phosphatidyl-1D-myo-inositol 4-phosphate (1-16:0, 2-16:1)  (cytoplasm)
   Genes: A0A1G4MHU3_LACFM or A0A1G4MFB9_LACFM

130. PI 4-P phosphatase (1-16:0, 2-16:1), cytoplasm, EC 3.1.3.-, 3.1.3.36
   H2O + 1-phosphatidyl-1D-myo-inositol 4-phosphate (1-16:0, 2-16:1) => phosphate + 1-phosphatidyl-1D-myo-inositol (1-16:0, 2-16:1)  (cytoplasm)
   Genes: A0A1G4MHU3_LACFM or A0A1G4MFB9_LACFM

131. PI 4,5-P2 phosphatase (1-16:1, 2-16:1), cytoplasm, EC 3.1.3.-, 3.1.3.36
   H2O + 1-phosphatidyl-1D-myo-inositol 4,5-bisphosphate (1-16:1, 2-16:1) => phosphate + 1-phosphatidyl-1D-myo-inositol 4-phosphate (1-16:1, 2-16:1)  (cytoplasm)
   Genes: A0A1G4MHU3_LACFM or A0A1G4MFB9_LACFM

132. PI 4-P phosphatase (1-16:1, 2-16:1), cytoplasm, EC 3.1.3.-, 3.1.3.36
   H2O + 1-phosphatidyl-1D-myo-inositol 4-phosphate (1-16:1, 2-16:1) => phosphate + 1-phosphatidyl-1D-myo-inositol (1-16:1, 2-16:1)  (cytoplasm)
   Genes: A0A1G4MHU3_LACFM or A0A1G4MFB9_LACFM

133. PI 4,5-P2 phosphatase (1-18:0, 2-16:1), cytoplasm, EC 3.1.3.-, 3.1.3.36
   H2O + 1-phosphatidyl-1D-myo-inositol 4,5-bisphosphate (1-18:0, 2-16:1) => phosphate + 1-phosphatidyl-1D-myo-inositol 4-phosphate (1-18:0, 2-16:1)  (cytoplasm)
   Genes: A0A1G4MHU3_LACFM or A0A1G4MFB9_LACFM

134. PI 4-P phosphatase (1-18:0, 2-16:1), cytoplasm, EC 3.1.3.-, 3.1.3.36
   H2O + 1-phosphatidyl-1D-myo-inositol 4-phosphate (1-18:0, 2-16:1) => phosphate + 1-phosphatidyl-1D-myo-inositol (1-18:0, 2-16:1)  (cytoplasm)
   Genes: A0A1G4MHU3_LACFM or A0A1G4MFB9_LACFM

135. PI 4,5-P2 phosphatase (1-18:1, 2-16:1), cytoplasm, EC 3.1.3.-, 3.1.3.36
   H2O + 1-phosphatidyl-1D-myo-inositol 4,5-bisphosphate (1-18:1, 2-16:1) => phosphate + 1-phosphatidyl-1D-myo-inositol 4-phosphate (1-18:1, 2-16:1)  (cytoplasm)
   Genes: A0A1G4MHU3_LACFM or A0A1G4MFB9_LACFM

136. PI 4-P phosphatase (1-18:1, 2-16:1), cytoplasm, EC 3.1.3.-, 3.1.3.36
   H2O + 1-phosphatidyl-1D-myo-inositol 4-phosphate (1-18:1, 2-16:1) => phosphate + 1-phosphatidyl-1D-myo-inositol (1-18:1, 2-16:1)  (cytoplasm)
   Genes: A0A1G4MHU3_LACFM or A0A1G4MFB9_LACFM

137. PI 4,5-P2 phosphatase (1-16:0, 2-18:1), cytoplasm, EC 3.1.3.-, 3.1.3.36
   H2O + 1-phosphatidyl-1D-myo-inositol 4,5-bisphosphate (1-16:0, 2-18:1) => phosphate + 1-phosphatidyl-1D-myo-inositol 4-phosphate (1-16:0, 2-18:1)  (cytoplasm)
   Genes: A0A1G4MHU3_LACFM or A0A1G4MFB9_LACFM

138. PI 4-P phosphatase (1-16:0, 2-18:1), cytoplasm, EC 3.1.3.-, 3.1.3.36
   H2O + 1-phosphatidyl-1D-myo-inositol 4-phosphate (1-16:0, 2-18:1) => phosphate + 1-phosphatidyl-1D-myo-inositol (1-16:0, 2-18:1)  (cytoplasm)
   Genes: A0A1G4MHU3_LACFM or A0A1G4MFB9_LACFM

139. PI 4,5-P2 phosphatase (1-16:1, 2-18:1), cytoplasm, EC 3.1.3.-, 3.1.3.36
   H2O + 1-phosphatidyl-1D-myo-inositol 4,5-bisphosphate (1-16:1, 2-18:1) => phosphate + 1-phosphatidyl-1D-myo-inositol 4-phosphate (1-16:1, 2-18:1)  (cytoplasm)
   Genes: A0A1G4MHU3_LACFM or A0A1G4MFB9_LACFM

140. PI 4-P phosphatase (1-16:1, 2-18:1), cytoplasm, EC 3.1.3.-, 3.1.3.36
   H2O + 1-phosphatidyl-1D-myo-inositol 4-phosphate (1-16:1, 2-18:1) => phosphate + 1-phosphatidyl-1D-myo-inositol (1-16:1, 2-18:1)  (cytoplasm)
   Genes: A0A1G4MHU3_LACFM or A0A1G4MFB9_LACFM

141. PI 4,5-P2 phosphatase (1-18:0, 2-18:1), cytoplasm, EC 3.1.3.-, 3.1.3.36
   H2O + 1-phosphatidyl-1D-myo-inositol 4,5-bisphosphate (1-18:0, 2-18:1) => phosphate + 1-phosphatidyl-1D-myo-inositol 4-phosphate (1-18:0, 2-18:1)  (cytoplasm)
   Genes: A0A1G4MHU3_LACFM or A0A1G4MFB9_LACFM

142. PI 4-P phosphatase (1-18:0, 2-18:1), cytoplasm, EC 3.1.3.-, 3.1.3.36
   H2O + 1-phosphatidyl-1D-myo-inositol 4-phosphate (1-18:0, 2-18:1) => phosphate + 1-phosphatidyl-1D-myo-inositol (1-18:0, 2-18:1)  (cytoplasm)
   Genes: A0A1G4MHU3_LACFM or A0A1G4MFB9_LACFM

143. PI 4,5-P2 phosphatase (1-18:1, 2-18:1), cytoplasm, EC 3.1.3.-, 3.1.3.36
   H2O + 1-phosphatidyl-1D-myo-inositol 4,5-bisphosphate (1-18:1, 2-18:1) => phosphate + 1-phosphatidyl-1D-myo-inositol 4-phosphate (1-18:1, 2-18:1)  (cytoplasm)
   Genes: A0A1G4MHU3_LACFM or A0A1G4MFB9_LACFM

144. PI 4-P phosphatase (1-18:1, 2-18:1), cytoplasm, EC 3.1.3.-, 3.1.3.36
   H2O + 1-phosphatidyl-1D-myo-inositol 4-phosphate (1-18:1, 2-18:1) => phosphate + 1-phosphatidyl-1D-myo-inositol (1-18:1, 2-18:1)  (cytoplasm)
   Genes: A0A1G4MHU3_LACFM or A0A1G4MFB9_LACFM

145. PI 4,5-P2 phosphatase (1-16:0, 2-16:1), ER membrane, EC 3.1.3.36
   H2O + 1-phosphatidyl-1D-myo-inositol 4,5-bisphosphate (1-16:0, 2-16:1) => phosphate + 1-phosphatidyl-1D-myo-inositol 4-phosphate (1-16:0, 2-16:1)  (endoplasmic reticulum membrane)
   Genes: A0A1G4MCG7_LACFM

146. PI 4-P phosphatase (1-16:0, 2-16:1), ER membrane, EC 3.1.3.-
   H2O + 1-phosphatidyl-1D-myo-inositol 4-phosphate (1-16:0, 2-16:1) => phosphate + 1-phosphatidyl-1D-myo-inositol (1-16:0, 2-16:1)  (endoplasmic reticulum membrane)
   Genes: A0A1G4M785_LACFM

147. PI 4,5-P2 phosphatase (1-16:1, 2-16:1), ER membrane, EC 3.1.3.36
   H2O + 1-phosphatidyl-1D-myo-inositol 4,5-bisphosphate (1-16:1, 2-16:1) => phosphate + 1-phosphatidyl-1D-myo-inositol 4-phosphate (1-16:1, 2-16:1)  (endoplasmic reticulum membrane)
   Genes: A0A1G4MCG7_LACFM

148. PI 4-P phosphatase (1-16:1, 2-16:1), ER membrane, EC 3.1.3.-
   H2O + 1-phosphatidyl-1D-myo-inositol 4-phosphate (1-16:1, 2-16:1) => phosphate + 1-phosphatidyl-1D-myo-inositol (1-16:1, 2-16:1)  (endoplasmic reticulum membrane)
   Genes: A0A1G4M785_LACFM

149. PI 4,5-P2 phosphatase (1-18:0, 2-16:1), ER membrane, EC 3.1.3.36
   H2O + 1-phosphatidyl-1D-myo-inositol 4,5-bisphosphate (1-18:0, 2-16:1) => phosphate + 1-phosphatidyl-1D-myo-inositol 4-phosphate (1-18:0, 2-16:1)  (endoplasmic reticulum membrane)
   Genes: A0A1G4MCG7_LACFM

150. PI 4-P phosphatase (1-18:0, 2-16:1), ER membrane, EC 3.1.3.-
   H2O + 1-phosphatidyl-1D-myo-inositol 4-phosphate (1-18:0, 2-16:1) => phosphate + 1-phosphatidyl-1D-myo-inositol (1-18:0, 2-16:1)  (endoplasmic reticulum membrane)
   Genes: A0A1G4M785_LACFM

151. PI 4,5-P2 phosphatase (1-18:1, 2-16:1), ER membrane, EC 3.1.3.36
   H2O + 1-phosphatidyl-1D-myo-inositol 4,5-bisphosphate (1-18:1, 2-16:1) => phosphate + 1-phosphatidyl-1D-myo-inositol 4-phosphate (1-18:1, 2-16:1)  (endoplasmic reticulum membrane)
   Genes: A0A1G4MCG7_LACFM

152. PI 4-P phosphatase (1-18:1, 2-16:1), ER membrane, EC 3.1.3.-
   H2O + 1-phosphatidyl-1D-myo-inositol 4-phosphate (1-18:1, 2-16:1) => phosphate + 1-phosphatidyl-1D-myo-inositol (1-18:1, 2-16:1)  (endoplasmic reticulum membrane)
   Genes: A0A1G4M785_LACFM

153. PI 4,5-P2 phosphatase (1-16:0, 2-18:1), ER membrane, EC 3.1.3.36
   H2O + 1-phosphatidyl-1D-myo-inositol 4,5-bisphosphate (1-16:0, 2-18:1) => phosphate + 1-phosphatidyl-1D-myo-inositol 4-phosphate (1-16:0, 2-18:1)  (endoplasmic reticulum membrane)
   Genes: A0A1G4MCG7_LACFM

154. PI 4-P phosphatase (1-16:0, 2-18:1), ER membrane, EC 3.1.3.-
   H2O + 1-phosphatidyl-1D-myo-inositol 4-phosphate (1-16:0, 2-18:1) => phosphate + 1-phosphatidyl-1D-myo-inositol (1-16:0, 2-18:1)  (endoplasmic reticulum membrane)
   Genes: A0A1G4M785_LACFM

155. PI 4,5-P2 phosphatase (1-16:1, 2-18:1), ER membrane, EC 3.1.3.36
   H2O + 1-phosphatidyl-1D-myo-inositol 4,5-bisphosphate (1-16:1, 2-18:1) => phosphate + 1-phosphatidyl-1D-myo-inositol 4-phosphate (1-16:1, 2-18:1)  (endoplasmic reticulum membrane)
   Genes: A0A1G4MCG7_LACFM

156. PI 4-P phosphatase (1-16:1, 2-18:1), ER membrane, EC 3.1.3.-
   H2O + 1-phosphatidyl-1D-myo-inositol 4-phosphate (1-16:1, 2-18:1) => phosphate + 1-phosphatidyl-1D-myo-inositol (1-16:1, 2-18:1)  (endoplasmic reticulum membrane)
   Genes: A0A1G4M785_LACFM

157. PI 4,5-P2 phosphatase (1-18:0, 2-18:1), ER membrane, EC 3.1.3.36
   H2O + 1-phosphatidyl-1D-myo-inositol 4,5-bisphosphate (1-18:0, 2-18:1) => phosphate + 1-phosphatidyl-1D-myo-inositol 4-phosphate (1-18:0, 2-18:1)  (endoplasmic reticulum membrane)
   Genes: A0A1G4MCG7_LACFM

158. PI 4-P phosphatase (1-18:0, 2-18:1), ER membrane, EC 3.1.3.-
   H2O + 1-phosphatidyl-1D-myo-inositol 4-phosphate (1-18:0, 2-18:1) => phosphate + 1-phosphatidyl-1D-myo-inositol (1-18:0, 2-18:1)  (endoplasmic reticulum membrane)
   Genes: A0A1G4M785_LACFM

159. PI 4,5-P2 phosphatase (1-18:1, 2-18:1), ER membrane, EC 3.1.3.36
   H2O + 1-phosphatidyl-1D-myo-inositol 4,5-bisphosphate (1-18:1, 2-18:1) => phosphate + 1-phosphatidyl-1D-myo-inositol 4-phosphate (1-18:1, 2-18:1)  (endoplasmic reticulum membrane)
   Genes: A0A1G4MCG7_LACFM

160. PI 4-P phosphatase (1-18:1, 2-18:1), ER membrane, EC 3.1.3.-
   H2O + 1-phosphatidyl-1D-myo-inositol 4-phosphate (1-18:1, 2-18:1) => phosphate + 1-phosphatidyl-1D-myo-inositol (1-18:1, 2-18:1)  (endoplasmic reticulum membrane)
   Genes: A0A1G4M785_LACFM

161. inositol-1,3,4,5,6-pentakisphosphate 2-kinase (No1)
   ATP [nucleus] + H+ [nucleus] + myo-inositol 1,3,4,5,6-pentakisphosphate [nucleus] + 0.00037844 prot_A0A1G4MFR7 [cytoplasm] => ADP [nucleus] + myo-inositol hexakisphosphate [nucleus]
   Genes: A0A1G4MFR7_LACFM

162. myo-inositol 1-phosphatase (arm)
   1D-myo-inositol 1-phosphate + H2O => pmet_r_0757  (cytoplasm)
   Genes: A0A1G4M6M0_LACFM or A0A1G4M6Q3_LACFM

163. myo-inositol 1-phosphatase (No1)
   pmet_r_0757 + 0.0005787 prot_A0A1G4M6M0 => myo-inositol + phosphate  (cytoplasm)
   Genes: A0A1G4M6M0_LACFM

164. myo-inositol 1-phosphatase (No2)
   pmet_r_0757 + 0.0005787 prot_A0A1G4M6Q3 => myo-inositol + phosphate  (cytoplasm)
   Genes: A0A1G4M6Q3_LACFM

165. PI synthase (1-16:0, 2-16:1), ER membrane (No1)
   CDP-diacylglycerol (1-16:0, 2-16:1) [endoplasmic reticulum membrane] + myo-inositol [endoplasmic reticulum membrane] + 0.00061275 prot_A0A1G4MBA6 [cytoplasm] => H+ [endoplasmic reticulum membrane] + CMP [endoplasmic reticulum membrane] + 1-phosphatidyl-1D-myo-inositol (1-16:0, 2-16:1) [endoplasmic reticulum membrane]
   Genes: A0A1G4MBA6_LACFM

166. PI synthase (1-16:1, 2-16:1), ER membrane (No1)
   CDP-diacylglycerol (1-16:1, 2-16:1) [endoplasmic reticulum membrane] + myo-inositol [endoplasmic reticulum membrane] + 0.00061275 prot_A0A1G4MBA6 [cytoplasm] => H+ [endoplasmic reticulum membrane] + CMP [endoplasmic reticulum membrane] + 1-phosphatidyl-1D-myo-inositol (1-16:1, 2-16:1) [endoplasmic reticulum membrane]
   Genes: A0A1G4MBA6_LACFM

167. PI synthase (1-18:0, 2-16:1), ER membrane (No1)
   CDP-diacylglycerol (1-18:0, 2-16:1) [endoplasmic reticulum membrane] + myo-inositol [endoplasmic reticulum membrane] + 0.00061275 prot_A0A1G4MBA6 [cytoplasm] => H+ [endoplasmic reticulum membrane] + CMP [endoplasmic reticulum membrane] + 1-phosphatidyl-1D-myo-inositol (1-18:0, 2-16:1) [endoplasmic reticulum membrane]
   Genes: A0A1G4MBA6_LACFM

168. PI synthase (1-18:1, 2-16:1), ER membrane (No1)
   CDP-diacylglycerol (1-18:1, 2-16:1) [endoplasmic reticulum membrane] + myo-inositol [endoplasmic reticulum membrane] + 0.00061275 prot_A0A1G4MBA6 [cytoplasm] => H+ [endoplasmic reticulum membrane] + CMP [endoplasmic reticulum membrane] + 1-phosphatidyl-1D-myo-inositol (1-18:1, 2-16:1) [endoplasmic reticulum membrane]
   Genes: A0A1G4MBA6_LACFM

169. PI synthase (1-16:0, 2-18:1), ER membrane (No1)
   CDP-diacylglycerol (1-16:0, 2-18:1) [endoplasmic reticulum membrane] + myo-inositol [endoplasmic reticulum membrane] + 0.00061275 prot_A0A1G4MBA6 [cytoplasm] => H+ [endoplasmic reticulum membrane] + CMP [endoplasmic reticulum membrane] + 1-phosphatidyl-1D-myo-inositol (1-16:0, 2-18:1) [endoplasmic reticulum membrane]
   Genes: A0A1G4MBA6_LACFM

170. PI synthase (1-16:1, 2-18:1), ER membrane (No1)
   CDP-diacylglycerol (1-16:1, 2-18:1) [endoplasmic reticulum membrane] + myo-inositol [endoplasmic reticulum membrane] + 0.00061275 prot_A0A1G4MBA6 [cytoplasm] => H+ [endoplasmic reticulum membrane] + CMP [endoplasmic reticulum membrane] + 1-phosphatidyl-1D-myo-inositol (1-16:1, 2-18:1) [endoplasmic reticulum membrane]
   Genes: A0A1G4MBA6_LACFM

171. PI synthase (1-18:0, 2-18:1), ER membrane (No1)
   CDP-diacylglycerol (1-18:0, 2-18:1) [endoplasmic reticulum membrane] + myo-inositol [endoplasmic reticulum membrane] + 0.00061275 prot_A0A1G4MBA6 [cytoplasm] => H+ [endoplasmic reticulum membrane] + CMP [endoplasmic reticulum membrane] + 1-phosphatidyl-1D-myo-inositol (1-18:0, 2-18:1) [endoplasmic reticulum membrane]
   Genes: A0A1G4MBA6_LACFM

172. PI synthase (1-18:1, 2-18:1), ER membrane (No1)
   CDP-diacylglycerol (1-18:1, 2-18:1) [endoplasmic reticulum membrane] + myo-inositol [endoplasmic reticulum membrane] + 0.00061275 prot_A0A1G4MBA6 [cytoplasm] => H+ [endoplasmic reticulum membrane] + CMP [endoplasmic reticulum membrane] + 1-phosphatidyl-1D-myo-inositol (1-18:1, 2-18:1) [endoplasmic reticulum membrane]
   Genes: A0A1G4MBA6_LACFM

173. phosphatidylinositol 3-kinase (1-16:0, 2-16:1), vacuolar membrane (No1)
   1-phosphatidyl-1D-myo-inositol (1-16:0, 2-16:1) [vacuolar membrane] + ATP [vacuolar membrane] + 0.00035088 prot_A0A1G4MIP2 [cytoplasm] + 0.00035088 prot_A0A1G4MJR0 [cytoplasm] => H+ [vacuolar membrane] + ADP [vacuolar membrane] + 1-phosphatidyl-1D-myo-inositol 3-phosphate (1-16:0, 2-16:1) [vacuolar membrane]
   Genes: A0A1G4MIP2_LACFM and A0A1G4MJR0_LACFM

174. PI 3-P 5-kinase (1-16:0, 2-16:1), vacuolar membrane, EC 2.7.1.150
   ATP + 1-phosphatidyl-1D-myo-inositol 3-phosphate (1-16:0, 2-16:1) => H+ + ADP + 1-phosphatidyl-1D-myo-inositol 3,5-bisphosphate (1-16:0, 2-16:1)  (vacuolar membrane)
   Genes: A0A1G4MFB1_LACFM

175. phosphatidylinositol 3-kinase (1-16:1, 2-16:1), vacuolar membrane (No1)
   ATP [vacuolar membrane] + 1-phosphatidyl-1D-myo-inositol (1-16:1, 2-16:1) [vacuolar membrane] + 0.00035088 prot_A0A1G4MIP2 [cytoplasm] + 0.00035088 prot_A0A1G4MJR0 [cytoplasm] => H+ [vacuolar membrane] + ADP [vacuolar membrane] + 1-phosphatidyl-1D-myo-inositol 3-phosphate (1-16:1, 2-16:1) [vacuolar membrane]
   Genes: A0A1G4MIP2_LACFM and A0A1G4MJR0_LACFM

176. PI 3-P 5-kinase (1-16:1, 2-16:1), vacuolar membrane, EC 2.7.1.150
   ATP + 1-phosphatidyl-1D-myo-inositol 3-phosphate (1-16:1, 2-16:1) => H+ + ADP + 1-phosphatidyl-1D-myo-inositol 3,5-bisphosphate (1-16:1, 2-16:1)  (vacuolar membrane)
   Genes: A0A1G4MFB1_LACFM

177. phosphatidylinositol 3-kinase (1-18:0, 2-16:1), vacuolar membrane (No1)
   ATP [vacuolar membrane] + 1-phosphatidyl-1D-myo-inositol (1-18:0, 2-16:1) [vacuolar membrane] + 0.00035088 prot_A0A1G4MIP2 [cytoplasm] + 0.00035088 prot_A0A1G4MJR0 [cytoplasm] => H+ [vacuolar membrane] + ADP [vacuolar membrane] + 1-phosphatidyl-1D-myo-inositol 3-phosphate (1-18:0, 2-16:1) [vacuolar membrane]
   Genes: A0A1G4MIP2_LACFM and A0A1G4MJR0_LACFM

178. PI 3-P 5-kinase (1-18:0, 2-16:1), vacuolar membrane, EC 2.7.1.150
   ATP + 1-phosphatidyl-1D-myo-inositol 3-phosphate (1-18:0, 2-16:1) => H+ + ADP + 1-phosphatidyl-1D-myo-inositol 3,5-bisphosphate (1-18:0, 2-16:1)  (vacuolar membrane)
   Genes: A0A1G4MFB1_LACFM

179. phosphatidylinositol 3-kinase (1-18:1, 2-16:1), vacuolar membrane (No1)
   ATP [vacuolar membrane] + 1-phosphatidyl-1D-myo-inositol (1-18:1, 2-16:1) [vacuolar membrane] + 0.00035088 prot_A0A1G4MIP2 [cytoplasm] + 0.00035088 prot_A0A1G4MJR0 [cytoplasm] => H+ [vacuolar membrane] + ADP [vacuolar membrane] + 1-phosphatidyl-1D-myo-inositol 3-phosphate (1-18:1, 2-16:1) [vacuolar membrane]
   Genes: A0A1G4MIP2_LACFM and A0A1G4MJR0_LACFM

180. PI 3-P 5-kinase (1-18:1, 2-16:1), vacuolar membrane, EC 2.7.1.150
   ATP + 1-phosphatidyl-1D-myo-inositol 3-phosphate (1-18:1, 2-16:1) => H+ + ADP + 1-phosphatidyl-1D-myo-inositol 3,5-bisphosphate (1-18:1, 2-16:1)  (vacuolar membrane)
   Genes: A0A1G4MFB1_LACFM

181. phosphatidylinositol 3-kinase (1-16:0, 2-18:1), vacuolar membrane (No1)
   ATP [vacuolar membrane] + 1-phosphatidyl-1D-myo-inositol (1-16:0, 2-18:1) [vacuolar membrane] + 0.00035088 prot_A0A1G4MIP2 [cytoplasm] + 0.00035088 prot_A0A1G4MJR0 [cytoplasm] => H+ [vacuolar membrane] + ADP [vacuolar membrane] + 1-phosphatidyl-1D-myo-inositol 3-phosphate (1-16:0, 2-18:1) [vacuolar membrane]
   Genes: A0A1G4MIP2_LACFM and A0A1G4MJR0_LACFM

182. PI 3-P 5-kinase (1-16:0, 2-18:1), vacuolar membrane, EC 2.7.1.150
   ATP + 1-phosphatidyl-1D-myo-inositol 3-phosphate (1-16:0, 2-18:1) => H+ + ADP + 1-phosphatidyl-1D-myo-inositol 3,5-bisphosphate (1-16:0, 2-18:1)  (vacuolar membrane)
   Genes: A0A1G4MFB1_LACFM

183. phosphatidylinositol 3-kinase (1-16:1, 2-18:1), vacuolar membrane (No1)
   ATP [vacuolar membrane] + 1-phosphatidyl-1D-myo-inositol (1-16:1, 2-18:1) [vacuolar membrane] + 0.00035088 prot_A0A1G4MIP2 [cytoplasm] + 0.00035088 prot_A0A1G4MJR0 [cytoplasm] => H+ [vacuolar membrane] + ADP [vacuolar membrane] + 1-phosphatidyl-1D-myo-inositol 3-phosphate (1-16:1, 2-18:1) [vacuolar membrane]
   Genes: A0A1G4MIP2_LACFM and A0A1G4MJR0_LACFM

184. PI 3-P 5-kinase (1-16:1, 2-18:1), vacuolar membrane, EC 2.7.1.150
   ATP + 1-phosphatidyl-1D-myo-inositol 3-phosphate (1-16:1, 2-18:1) => H+ + ADP + 1-phosphatidyl-1D-myo-inositol 3,5-bisphosphate (1-16:1, 2-18:1)  (vacuolar membrane)
   Genes: A0A1G4MFB1_LACFM

185. phosphatidylinositol 3-kinase (1-18:0, 2-18:1), vacuolar membrane (No1)
   ATP [vacuolar membrane] + 1-phosphatidyl-1D-myo-inositol (1-18:0, 2-18:1) [vacuolar membrane] + 0.00035088 prot_A0A1G4MIP2 [cytoplasm] + 0.00035088 prot_A0A1G4MJR0 [cytoplasm] => H+ [vacuolar membrane] + ADP [vacuolar membrane] + 1-phosphatidyl-1D-myo-inositol 3-phosphate (1-18:0, 2-18:1) [vacuolar membrane]
   Genes: A0A1G4MIP2_LACFM and A0A1G4MJR0_LACFM

186. PI 3-P 5-kinase (1-18:0, 2-18:1), vacuolar membrane, EC 2.7.1.150
   ATP + 1-phosphatidyl-1D-myo-inositol 3-phosphate (1-18:0, 2-18:1) => H+ + ADP + 1-phosphatidyl-1D-myo-inositol 3,5-bisphosphate (1-18:0, 2-18:1)  (vacuolar membrane)
   Genes: A0A1G4MFB1_LACFM

187. phosphatidylinositol 3-kinase (1-18:1, 2-18:1), vacuolar membrane (No1)
   ATP [vacuolar membrane] + 1-phosphatidyl-1D-myo-inositol (1-18:1, 2-18:1) [vacuolar membrane] + 0.00035088 prot_A0A1G4MIP2 [cytoplasm] + 0.00035088 prot_A0A1G4MJR0 [cytoplasm] => H+ [vacuolar membrane] + ADP [vacuolar membrane] + 1-phosphatidyl-1D-myo-inositol 3-phosphate (1-18:1, 2-18:1) [vacuolar membrane]
   Genes: A0A1G4MIP2_LACFM and A0A1G4MJR0_LACFM

188. PI 3-P 5-kinase (1-18:1, 2-18:1), vacuolar membrane, EC 2.7.1.150
   ATP + 1-phosphatidyl-1D-myo-inositol 3-phosphate (1-18:1, 2-18:1) => H+ + ADP + 1-phosphatidyl-1D-myo-inositol 3,5-bisphosphate (1-18:1, 2-18:1)  (vacuolar membrane)
   Genes: A0A1G4MFB1_LACFM

189. PI 4,5-P2 phospholipase C (1-16:0, 2-16:1), cytoplasm (No1)
   H2O + 1-phosphatidyl-1D-myo-inositol 4,5-bisphosphate (1-16:0, 2-16:1) + 3.2023e-07 prot_A0A1G4MC81 => H+ + diglyceride (1-16:0, 2-16:1) + 1D-myo-inositol 1,4,5-trisphosphate  (cytoplasm)
   Genes: A0A1G4MC81_LACFM

190. PI 4,5-P2 phospholipase C (1-16:1, 2-16:1), cytoplasm (No1)
   H2O + 1-phosphatidyl-1D-myo-inositol 4,5-bisphosphate (1-16:1, 2-16:1) + 3.2023e-07 prot_A0A1G4MC81 => H+ + 1D-myo-inositol 1,4,5-trisphosphate + diglyceride (1-16:1, 2-16:1)  (cytoplasm)
   Genes: A0A1G4MC81_LACFM

191. PI 4,5-P2 phospholipase C (1-18:0, 2-16:1), cytoplasm (No1)
   H2O + 1-phosphatidyl-1D-myo-inositol 4,5-bisphosphate (1-18:0, 2-16:1) + 3.2023e-07 prot_A0A1G4MC81 => H+ + 1D-myo-inositol 1,4,5-trisphosphate + diglyceride (1-18:0, 2-16:1)  (cytoplasm)
   Genes: A0A1G4MC81_LACFM

192. PI 4,5-P2 phospholipase C (1-18:1, 2-16:1), cytoplasm (No1)
   H2O + 1-phosphatidyl-1D-myo-inositol 4,5-bisphosphate (1-18:1, 2-16:1) + 3.2023e-07 prot_A0A1G4MC81 => H+ + 1D-myo-inositol 1,4,5-trisphosphate + diglyceride (1-18:1, 2-16:1)  (cytoplasm)
   Genes: A0A1G4MC81_LACFM

193. PI 4,5-P2 phospholipase C (1-16:0, 2-18:1), cytoplasm (No1)
   H2O + 1-phosphatidyl-1D-myo-inositol 4,5-bisphosphate (1-16:0, 2-18:1) + 3.2023e-07 prot_A0A1G4MC81 => H+ + 1D-myo-inositol 1,4,5-trisphosphate + diglyceride (1-16:0, 2-18:1)  (cytoplasm)
   Genes: A0A1G4MC81_LACFM

194. PI 4,5-P2 phospholipase C (1-16:1, 2-18:1), cytoplasm (No1)
   H2O + 1-phosphatidyl-1D-myo-inositol 4,5-bisphosphate (1-16:1, 2-18:1) + 3.2023e-07 prot_A0A1G4MC81 => H+ + 1D-myo-inositol 1,4,5-trisphosphate + diglyceride (1-16:1, 2-18:1)  (cytoplasm)
   Genes: A0A1G4MC81_LACFM

195. PI 4,5-P2 phospholipase C (1-18:0, 2-18:1), cytoplasm (No1)
   H2O + 1-phosphatidyl-1D-myo-inositol 4,5-bisphosphate (1-18:0, 2-18:1) + 3.2023e-07 prot_A0A1G4MC81 => H+ + 1D-myo-inositol 1,4,5-trisphosphate + diglyceride (1-18:0, 2-18:1)  (cytoplasm)
   Genes: A0A1G4MC81_LACFM

196. PI 4,5-P2 phospholipase C (1-18:1, 2-18:1), cytoplasm (No1)
   H2O + 1-phosphatidyl-1D-myo-inositol 4,5-bisphosphate (1-18:1, 2-18:1) + 3.2023e-07 prot_A0A1G4MC81 => H+ + 1D-myo-inositol 1,4,5-trisphosphate + diglyceride (1-18:1, 2-18:1)  (cytoplasm)
   Genes: A0A1G4MC81_LACFM

197. triose-phosphate isomerase (No1)
   dihydroxyacetone phosphate + 5.5556e-07 prot_A0A1G4MCS9 => glyceraldehyde 3-phosphate  (cytoplasm)
   Genes: A0A1G4MCS9_LACFM

198. triose-phosphate isomerase (reversible) (No1)
   glyceraldehyde 3-phosphate + 1.6633e-08 prot_A0A1G4MCS9 => dihydroxyacetone phosphate  (cytoplasm)
   Genes: A0A1G4MCS9_LACFM